EMBL GEMs Pseudorhodobacter aquimaris KCTC 23043: Transport, Inner Membrane
Organism: Pseudorhodobacter aquimaris KCTC 23043
103 reactions and 78 genes.
The model file names no subsystems; reactions are grouped by the subsystem or pathway that their identifiers have in BiGG, VMH, KEGG or MetaCyc, so a group may be only a fragment of its pathway.

- 1,2-Diacyl-sn-glycerol (didodecanoyl, n-C12:0) [periplasm] -> 1,2-Diacyl-sn-glycerol (didodecanoyl, n-C12:0) [cytosol]. 1,2 diacylglycerol transport via flipping (periplasm to cytoplasm, n-C12:0), no gene assigned.
- 2-Acyl-sn-glycero-3-phosphoethanolamine (n-C12:0) [periplasm] -> 2-Acyl-sn-glycero-3-phosphoethanolamine (n-C12:0) [cytosol]. 2-Acyl-sn-glycero-3-phosphoethanolamine (n-C12:0) transporter via facilitated diffusion (periplasm), no gene assigned.
- H+ [periplasm] + 2-Dehydro-D-gluconate [periplasm] -> H+ [cytosol] + 2-Dehydro-D-gluconate [cytosol]. 2DHGLCNkt tpp, no gene assigned.
- H+ [periplasm] + 4-Hydroxyphenylacetate [periplasm] -> H+ [cytosol] + 4-Hydroxyphenylacetate [cytosol]. 4 hydroxyphenylacetate transport in via proton symport periplasm, encoded by WP_083444884.1.
- Acetoacetate [periplasm] + H+ [periplasm] <-> Acetoacetate [cytosol] + H+ [cytosol]. Acetoacetate transport via proton symport  (periplasm), encoded by WP_050526433.1.
- Acetate [periplasm] + H+ [periplasm] <-> Acetate [cytosol] + H+ [cytosol]. Acetate reversible transport via proton symport (periplasm), no gene assigned.
- Adenosine [periplasm] + H+ [periplasm] <-> Adenosine [cytosol] + H+ [cytosol]. Adenosine transport in via proton symport (periplasm), no gene assigned.
- ATP [cytosol] + H2O [cytosol] + D-Alanyl-D-alanine [periplasm] -> ADP [cytosol] + D-Alanyl-D-alanine [cytosol] + H+ [cytosol] + Phosphate [cytosol]. D-alanyl-D-alanine (DalaDala) transport via ABC system (periplasm), encoded by WP_050528632.1 and WP_050528633.1 and WP_050528634.1 and WP_050528635.1 and WP_050528637.1.
- Allantoin [periplasm] + H+ [periplasm] <-> Allantoin [cytosol] + H+ [cytosol]. Allantoin transport in via proton symport (periplasm), encoded by WP_050526083.1.
- ATP [cytosol] + H2O [cytosol] + L-Aspartate [periplasm] -> ADP [cytosol] + L-Aspartate [cytosol] + H+ [cytosol] + Phosphate [cytosol]. L-aspartate transport via ABC system (periplasm) (EC 3.6.3.21), encoded by WP_050525427.1 and WP_050525428.1 and WP_050525429.1 and WP_050525430.1.
- H+ [periplasm] + Butanol [periplasm] <-> H+ [cytosol] + Butanol [cytosol]. Butanol transport via proton symport (periplasm), no gene assigned.
- Butyrate (n-C4:0) [periplasm] + H+ [periplasm] <-> Butyrate (n-C4:0) [cytosol] + H+ [cytosol]. Butyrate transport via proton symport, reversible (periplasm), encoded by WP_050526433.1.
- H+ [periplasm] + Benzoate [periplasm] -> H+ [cytosol] + Benzoate [cytosol]. Benzoate transport in via proton symport (periplasm), encoded by WP_050527984.1.
- ATP [cytosol] + H2O [cytosol] + Cys-Gly [periplasm] -> ADP [cytosol] + Cys-Gly [cytosol] + H+ [cytosol] + Phosphate [cytosol]. L-Cysteinylglycine (Cys-Gly) transport via ABC system (periplasm), encoded by WP_050528632.1 and WP_050528633.1 and WP_050528634.1 and WP_050528635.1 and WP_050528637.1.
- ATP [cytosol] + H2O [cytosol] + Choline [periplasm] -> ADP [cytosol] + Choline [cytosol] + H+ [cytosol] + Phosphate [cytosol]. Choline transport via ABC system (periplasm), encoded by WP_050525986.1 and WP_050525987.1 and WP_050525988.1 and WP_050525991.1.
- CO2 [periplasm] <-> CO2 [cytosol]. CO2 transporter via diffusion (periplasm), spontaneous (no gene).
- ATP [cytosol] + H2O [cytosol] + D-Carnitine [periplasm] -> ADP [cytosol] + D-Carnitine [cytosol] + H+ [cytosol] + Phosphate [cytosol]. D-carnitine transport via ABC system (periplasm), encoded by WP_050526827.1 and WP_050526828.1 and WP_050526829.1.
- D-Carnitine [periplasm] + H+ [periplasm] <-> D-Carnitine [cytosol] + H+ [cytosol]. D-carnitine outward transport (H+ antiport), no gene assigned.
- H+ [periplasm] + 1-deoxy-D-xylulose [periplasm] -> 1-deoxy-D-xylulose [cytosol] + H+ [cytosol]. 1-deoxy-d-xyluose transport, no gene assigned.
- Ethanol [periplasm] <-> Ethanol [cytosol]. Ethanol reversible transport via diffusion (periplasm), spontaneous (no gene).
- ATP [cytosol] + CoA [cytosol] + H+ [periplasm] + Isobutyrate [periplasm] -> AMP [cytosol] + H+ [cytosol] + Diphosphate [cytosol] + Isobutyryl-CoA [cytosol]. Fatty-acid--CoA ligase (isobutanoate transport via vectoral Co-A coupling), encoded by WP_050526597.1.
- ATP [cytosol] + CoA [cytosol] + Butyrate (n-C4:0) [periplasm] + H+ [periplasm] -> AMP [cytosol] + Butanoyl-CoA [cytosol] + H+ [cytosol] + Diphosphate [cytosol]. Fatty-acid--CoA ligase (butanoate transport via vectoral Co-A coupling), encoded by WP_050526597.1.
- ATP [cytosol] + CoA [cytosol] + H+ [periplasm] + 3-Methylbutanoic acid [periplasm] -> AMP [cytosol] + H+ [cytosol] + Diphosphate [cytosol] + Isovaleryl-CoA [cytosol]. Fatty-acid--CoA ligase (isovalerate transport via vectoral Co-A coupling), encoded by WP_050526597.1.
- GTP [cytosol] + H2O [cytosol] + Fe2+ [periplasm] -> Fe2+ [cytosol] + GDP [cytosol] + H+ [cytosol] + Phosphate [cytosol]. Iron (II) transport via ABC system (GTP) (periplasm), encoded by WP_050526447.1.
- GTP [cytosol] + H2O [cytosol] + Fe3+ [periplasm] -> Fe3+ [cytosol] + GDP [cytosol] + H+ [cytosol] + Phosphate [cytosol]. Iron (III) transport via ABC system (GTP) (periplasm), encoded by WP_050526447.1.
- ATP [cytosol] + Enterochelin [cytosol] + H2O [cytosol] -> ADP [cytosol] + H+ [cytosol] + Phosphate [cytosol] + Enterochelin [periplasm]. Enterochelin transport2 via ABC system periplasm, encoded by WP_050528027.1.
- ATP [cytosol] + H2O [cytosol] + Sn-Glycero-3-phosphocholine [periplasm] -> ADP [cytosol] + Sn-Glycero-3-phosphocholine [cytosol] + H+ [cytosol] + Phosphate [cytosol]. Sn-glycerol-3-phosphocholine transport via ABC system (periplasm), encoded by WP_050527567.1 and WP_050527568.1 and WP_050527569.1 and WP_050527570.1.
- ATP [cytosol] + H2O [cytosol] + Sn-Glycero-3-phosphoethanolamine [periplasm] -> ADP [cytosol] + Sn-Glycero-3-phosphoethanolamine [cytosol] + H+ [cytosol] + Phosphate [cytosol]. Sn-glycerol-3-phosphoethanolamine transport via ABC system (periplasm), encoded by WP_050527567.1 and WP_050527568.1 and WP_050527569.1 and WP_050527570.1.
- ATP [cytosol] + H2O [cytosol] + Glycerophosphoglycerol [periplasm] -> ADP [cytosol] + Glycerophosphoglycerol [cytosol] + H+ [cytosol] + Phosphate [cytosol]. Sn-glycerol-3-phosphoglycerol transport via ABC system (periplasm), encoded by WP_050527567.1 and WP_050527568.1 and WP_050527569.1 and WP_050527570.1.
- ATP [cytosol] + H2O [cytosol] + Sn-Glycero-3-phospho-1-inositol [periplasm] -> ADP [cytosol] + Sn-Glycero-3-phospho-1-inositol [cytosol] + H+ [cytosol] + Phosphate [cytosol]. Sn-glycerol-3-phosphoethanolamine transport via ABC system (periplasm), encoded by WP_050527567.1 and WP_050527568.1 and WP_050527569.1 and WP_050527570.1.
- ATP [cytosol] + H2O [cytosol] + Glycerophosphoserine [periplasm] -> ADP [cytosol] + Glycerophosphoserine [cytosol] + H+ [cytosol] + Phosphate [cytosol]. Sn-glycerol-3-phosphoserine transport via ABC system (periplasm), encoded by WP_050527567.1 and WP_050527568.1 and WP_050527569.1 and WP_050527570.1.
- D-Galacturonate [periplasm] + H+ [periplasm] <-> D-Galacturonate [cytosol] + H+ [cytosol]. D-galacturonate transport via proton symport, reversible (periplasm), encoded by WP_083444918.1.
- D-Glucuronate [periplasm] + H+ [periplasm] <-> D-Glucuronate [cytosol] + H+ [cytosol]. D-glucuronate transport via proton symport, reversible (periplasm), encoded by WP_083444918.1.
- ATP [cytosol] + H2O [cytosol] + L-Glutamine [periplasm] -> ADP [cytosol] + L-Glutamine [cytosol] + H+ [cytosol] + Phosphate [cytosol]. L-glutamine transport via ABC system (periplasm) (EC 3.6.3.21), encoded by (WP_050527745.1 and WP_050527809.1) or (WP_050528627.1 and WP_050528628.1 and WP_050528629.1).
- ATP [cytosol] + H2O [cytosol] + L-Glutamate [periplasm] -> ADP [cytosol] + L-Glutamate [cytosol] + H+ [cytosol] + Phosphate [cytosol]. L-glutamate transport via ABC system (periplasm) (EC 3.6.3.21), encoded by WP_050525427.1 and WP_050525428.1 and WP_050525429.1 and WP_050525430.1.
- ATP [cytosol] + H2O [cytosol] + Glycine betaine [periplasm] -> ADP [cytosol] + Glycine betaine [cytosol] + H+ [cytosol] + Phosphate [cytosol]. Glycine betaine transport via ABC system (periplasm), encoded by (WP_050527660.1 and WP_050527661.1 and WP_050527662.1) or (WP_050525986.1 and WP_050525987.1 and WP_050525988.1 and WP_050525991.1).
- ATP [cytosol] + H2O [cytosol] + Glycerol 2-phosphate [periplasm] -> ADP [cytosol] + Glycerol 2-phosphate [cytosol] + H+ [cytosol] + Phosphate [cytosol]. Sn-Glycerol 2-phosphate transport via ABC system (periplasm), encoded by WP_050527567.1 and WP_050527568.1 and WP_050527569.1 and WP_050527570.1.
- ATP [cytosol] + H2O [cytosol] + Glycerol 3-phosphate [periplasm] -> ADP [cytosol] + Glycerol 3-phosphate [cytosol] + H+ [cytosol] + Phosphate [cytosol]. Sn-Glycerol 3-phosphate transport via ABC system (periplasm) (EC 3.6.3.20), encoded by WP_050527567.1 and WP_050527568.1 and WP_050527569.1 and WP_050527570.1.
- Glycerol [cytosol] <-> Glycerol [periplasm]. Glycerol transport via channel (periplasm), spontaneous (no gene).
- Guanine [periplasm] <-> Guanine [cytosol]. Guanine transport via diffusion (periplasm), no gene assigned.
- H2O [periplasm] <-> H2O [cytosol]. H2O transport via diffusion (periplasm), spontaneous (no gene).
- H2 [periplasm] <-> H2 [cytosol]. Hydrogen transport diffusion (periplasm), spontaneous (no gene).
- H+ [periplasm] + Hexanoate (n-C6:0) [periplasm] <-> H+ [cytosol] + Hexanoate (n-C6:0) [cytosol]. Hexanoate transport via proton symport, reversible (periplasm), encoded by WP_050526433.1.
- ATP [cytosol] + H2O [cytosol] + L-Histidine [periplasm] -> ADP [cytosol] + H+ [cytosol] + L-Histidine [cytosol] + Phosphate [cytosol]. L-histidine transport via ABC system (periplasm) (EC 3.6.3.21), encoded by (WP_050527745.1 and WP_050527809.1) or (WP_050525427.1 and WP_050525428.1 and WP_050525429.1 and WP_050525430.1).
- Hypoxanthine [periplasm] <-> Hypoxanthine [cytosol]. Hypoxanthine transport (periplasm), no gene assigned.
- ATP [cytosol] + H2O [cytosol] + L-Isoleucine [periplasm] -> ADP [cytosol] + H+ [cytosol] + L-Isoleucine [cytosol] + Phosphate [cytosol]. L-isoleucine transport via ABC system (periplasm), encoded by (WP_050525427.1 and WP_050525428.1 and WP_050525429.1 and WP_050525430.1) or (WP_050526264.1 and WP_050526265.1 and WP_050526266.1 and WP_050526267.1 and WP_050527551.1).
- ATP [cytosol] + H2O [cytosol] + KDO(2)-lipid IV(A) [cytosol] -> ADP [cytosol] + H+ [cytosol] + Phosphate [cytosol] + KDO(2)-lipid IV(A) [periplasm]. KDO(2)-lipid IV A transport via ABC system (periplasm), encoded by WP_050526791.1 or WP_083445131.1.
- ATP [cytosol] + H2O [cytosol] + L-Leucine [periplasm] -> ADP [cytosol] + H+ [cytosol] + L-Leucine [cytosol] + Phosphate [cytosol]. L-leucine transport via ABC system (periplasm), encoded by (WP_050525427.1 and WP_050525428.1 and WP_050525429.1 and WP_050525430.1) or (WP_050526311.1 and WP_050527488.1 and WP_050527549.1 and WP_050527551.1) or (WP_050526264.1 and WP_050526265.1 and WP_050526266.1 and WP_050526267.1 and WP_050527551.1).
- Melibiose [cytosol] + H+ [periplasm] -> H+ [cytosol] + Melibiose [periplasm]. Melibiose transport in via antiport (periplasm), no gene assigned.
- Methanol [periplasm] <-> Methanol [cytosol]. Methanol reversible transport via diffusion (periplasm), spontaneous (no gene).
- ATP [cytosol] + H2O [cytosol] + L-Methionine [periplasm] -> ADP [cytosol] + H+ [cytosol] + L-Methionine [cytosol] + Phosphate [cytosol]. L-methionine transport via ABC system (periplasm), encoded by (WP_050527389.1 and WP_050527425.1) or (WP_050527389.1 and WP_050527424.1 and WP_050527425.1) or (WP_050525427.1 and WP_050525428.1 and WP_050525429.1 and WP_050525430.1).
- Formate [cytosol] + Oxalate [periplasm] <-> Oxalate [cytosol] + Formate [periplasm]. Oxalate:Formate antiporter (periplasm), encoded by WP_050526851.1.
- ATP [cytosol] + H2O [cytosol] + 1,2-didodecanoyl-sn-glycerol 3-phosphate [cytosol] -> ADP [cytosol] + H+ [cytosol] + Phosphate [cytosol] + 1,2-didodecanoyl-sn-glycerol 3-phosphate [periplasm]. Phosphatidate transport via ABC system (n-C12:0, periplasm), encoded by WP_050526791.1 or WP_083445131.1.
- ATP [cytosol] + H2O [cytosol] + 1,2-ditetradecanoyl-sn-glycerol 3-phosphate [cytosol] -> ADP [cytosol] + H+ [cytosol] + Phosphate [cytosol] + 1,2-ditetradecanoyl-sn-glycerol 3-phosphate [periplasm]. Phosphatidate transport via ABC system (n-C14:0, periplasm), encoded by WP_050526791.1 or WP_083445131.1.
- ATP [cytosol] + H2O [cytosol] + 1,2-ditetradec-7-enoyl-sn-glycerol 3-phosphate [cytosol] -> ADP [cytosol] + H+ [cytosol] + Phosphate [cytosol] + 1,2-ditetradec-7-enoyl-sn-glycerol 3-phosphate [periplasm]. Phosphatidate transport via ABC system (n-C14:1, periplasm), encoded by WP_050526791.1 or WP_083445131.1.
- ATP [cytosol] + H2O [cytosol] + 1,2-dihexadecanoyl-sn-glycerol 3-phosphate [cytosol] -> ADP [cytosol] + H+ [cytosol] + Phosphate [cytosol] + 1,2-dihexadecanoyl-sn-glycerol 3-phosphate [periplasm]. Phosphatidate transport via ABC system (n-C16:0, periplasm), encoded by WP_050526791.1 or WP_083445131.1.
- ATP [cytosol] + H2O [cytosol] + 1,2-dihexadec-9-enoyl-sn-glycerol 3-phosphate [cytosol] -> ADP [cytosol] + H+ [cytosol] + Phosphate [cytosol] + 1,2-dihexadec-9-enoyl-sn-glycerol 3-phosphate [periplasm]. Phosphatidate transport via ABC system (n-C16:1, periplasm), encoded by WP_050526791.1 or WP_083445131.1.
- ATP [cytosol] + H2O [cytosol] + 1,2-dioctadecanoyl-sn-glycerol 3-phosphate [cytosol] -> ADP [cytosol] + H+ [cytosol] + Phosphate [cytosol] + 1,2-dioctadecanoyl-sn-glycerol 3-phosphate [periplasm]. Phosphatidate transport via ABC system (n-C18:0, periplasm), encoded by WP_050526791.1 or WP_083445131.1.
- ATP [cytosol] + H2O [cytosol] + 1,2-dioctadec-11-enoyl-sn-glycerol 3-phosphate [cytosol] -> ADP [cytosol] + H+ [cytosol] + Phosphate [cytosol] + 1,2-dioctadec-11-enoyl-sn-glycerol 3-phosphate [periplasm]. Phosphatidate transport via ABC system (n-C18:1, periplasm), encoded by WP_050526791.1 or WP_083445131.1.
- ATP [cytosol] + H2O [cytosol] + Phosphatidylethanolamine (didodecanoyl, n-C12:0) [cytosol] -> ADP [cytosol] + H+ [cytosol] + Phosphate [cytosol] + Phosphatidylethanolamine (didodecanoyl, n-C12:0) [periplasm]. Phosphatidylethanolamine transport via ABC system (n-C12:0, periplasm), encoded by WP_050526791.1 or WP_050527062.1 or WP_083445131.1.
- ATP [cytosol] + H2O [cytosol] + Phosphatidylethanolamine (ditetradecanoyl, n-C14:0) [cytosol] -> ADP [cytosol] + H+ [cytosol] + Phosphate [cytosol] + Phosphatidylethanolamine (ditetradecanoyl, n-C14:0) [periplasm]. Phosphatidylethanolamine transport via ABC system (n-C14:0, periplasm), encoded by WP_050526791.1 or WP_083445131.1.
- ATP [cytosol] + H2O [cytosol] + Phosphatidylethanolamine (ditetradec-7-enoyl, n-C14:1) [cytosol] -> ADP [cytosol] + H+ [cytosol] + Phosphate [cytosol] + Phosphatidylethanolamine (ditetradec-7-enoyl, n-C14:1) [periplasm]. Phosphatidylethanolamine transport via ABC system (n-C14:1, periplasm), encoded by WP_050526791.1 or WP_083445131.1.
- ATP [cytosol] + H2O [cytosol] + Phosphatidylethanolamine (dihexadecanoyl, n-C16:0) [cytosol] -> ADP [cytosol] + H+ [cytosol] + Phosphate [cytosol] + Phosphatidylethanolamine (dihexadecanoyl, n-C16:0) [periplasm]. Phosphatidylethanolamine transport via ABC system (n-C16:0, periplasm), encoded by WP_050526791.1 or WP_050527062.1 or WP_083445131.1.
- ATP [cytosol] + H2O [cytosol] + Phosphatidylethanolamine (dihexadec-9enoyl, n-C16:1) [cytosol] -> ADP [cytosol] + H+ [cytosol] + Phosphate [cytosol] + Phosphatidylethanolamine (dihexadec-9enoyl, n-C16:1) [periplasm]. Phosphatidylethanolamine transport via ABC system (n-C16:1, periplasm), encoded by WP_050526791.1 or WP_050527062.1 or WP_083445131.1.
- ATP [cytosol] + H2O [cytosol] + Phosphatidylethanolamine (dioctadecanoyl, n-C18:0) [cytosol] -> ADP [cytosol] + H+ [cytosol] + Phosphate [cytosol] + Phosphatidylethanolamine (dioctadecanoyl, n-C18:0) [periplasm]. Phosphatidylethanolamine transport via ABC system (n-C18:0, periplasm), encoded by WP_050526791.1 or WP_050527062.1 or WP_083445131.1.
- ATP [cytosol] + H2O [cytosol] + Phosphatidylethanolamine (dioctadec-11-enoyl, n-C18:1) [cytosol] -> ADP [cytosol] + H+ [cytosol] + Phosphate [cytosol] + Phosphatidylethanolamine (dioctadec-11-enoyl, n-C18:1) [periplasm]. Phosphatidylethanolamine transport via ABC system (n-C18:1, periplasm), encoded by WP_050526791.1 or WP_050527062.1 or WP_083445131.1.
- ATP [cytosol] + H2O [cytosol] + Phosphatidylglycerol (didodecanoyl, n-C12:0) [cytosol] -> ADP [cytosol] + H+ [cytosol] + Phosphate [cytosol] + Phosphatidylglycerol (didodecanoyl, n-C12:0) [periplasm]. Phosphatidylglycerol transport via ABC system (n-C12:0, periplasm), encoded by WP_050526791.1 or WP_083445131.1.
- ATP [cytosol] + H2O [cytosol] + Phosphatidylglycerol (ditetradecanoyl, n-C14:0) [cytosol] -> ADP [cytosol] + H+ [cytosol] + Phosphate [cytosol] + Phosphatidylglycerol (ditetradecanoyl, n-C14:0) [periplasm]. Phosphatidylglycerol transport via ABC system (n-C14:0, periplasm), encoded by WP_050526791.1 or WP_083445131.1.
- ATP [cytosol] + H2O [cytosol] + Phosphatidylglycerol (ditetradec-7-enoyl, n-C14:1) [cytosol] -> ADP [cytosol] + H+ [cytosol] + Phosphate [cytosol] + Phosphatidylglycerol (ditetradec-7-enoyl, n-C14:1) [periplasm]. Phosphatidylglycerol transport via ABC system (n-C14:1, periplasm), encoded by WP_050526791.1 or WP_083445131.1.
- ATP [cytosol] + H2O [cytosol] + Phosphatidylglycerol (dihexadecanoyl, n-C16:0) [cytosol] -> ADP [cytosol] + H+ [cytosol] + Phosphate [cytosol] + Phosphatidylglycerol (dihexadecanoyl, n-C16:0) [periplasm]. Phosphatidylglycerol transport via ABC system (n-C16:0, periplasm), encoded by WP_050526791.1 or WP_083445131.1.
- ATP [cytosol] + H2O [cytosol] + Phosphatidylglycerol (dihexadec-9-enoyl, n-C16:1) [cytosol] -> ADP [cytosol] + H+ [cytosol] + Phosphate [cytosol] + Phosphatidylglycerol (dihexadec-9-enoyl, n-C16:1) [periplasm]. Phosphatidylglycerol transport via ABC system (n-C16:1, periplasm), encoded by WP_050526791.1 or WP_083445131.1.
- ATP [cytosol] + H2O [cytosol] + Phosphatidylglycerol (dioctadecanoyl, n-C18:0) [cytosol] -> ADP [cytosol] + H+ [cytosol] + Phosphate [cytosol] + Phosphatidylglycerol (dioctadecanoyl, n-C18:0) [periplasm]. Phosphatidylglycerol transport via ABC system (n-C18:0, periplasm), encoded by WP_050526791.1 or WP_083445131.1.
- ATP [cytosol] + H2O [cytosol] + Phosphatidylglycerol (dioctadec-11-enoyl, n-C18:1) [cytosol] -> ADP [cytosol] + H+ [cytosol] + Phosphate [cytosol] + Phosphatidylglycerol (dioctadec-11-enoyl, n-C18:1) [periplasm]. Phosphatidylglycerol transport via ABC system (n-C18:1, periplasm), encoded by WP_050526791.1 or WP_083445131.1.
- ATP [cytosol] + H2O [cytosol] + Phosphatidylglycerophosphate (didodecanoyl, n-C12:0) [cytosol] -> ADP [cytosol] + H+ [cytosol] + Phosphate [cytosol] + Phosphatidylglycerophosphate (didodecanoyl, n-C12:0) [periplasm]. Phosphatidylglycerophosphate transport via ABC system (n-C12:0, periplasm), encoded by WP_050526791.1 or WP_050527062.1 or WP_083445131.1.
- ATP [cytosol] + H2O [cytosol] + Phosphatidylglycerophosphate (ditetradecanoyl, n-C14:0) [cytosol] -> ADP [cytosol] + H+ [cytosol] + Phosphate [cytosol] + Phosphatidylglycerophosphate (ditetradecanoyl, n-C14:0) [periplasm]. Phosphatidylglycerophosphate transport via ABC system (n-C14:0, periplasm), encoded by WP_050526791.1 or WP_083445131.1.
- ATP [cytosol] + H2O [cytosol] + Phosphatidylglycerophosphate (ditetradec-7-enoyl, n-C14:1) [cytosol] -> ADP [cytosol] + H+ [cytosol] + Phosphate [cytosol] + Phosphatidylglycerophosphate (ditetradec-7-enoyl, n-C14:1) [periplasm]. Phosphatidylglycerophosphate transport via ABC system (n-C14:1, periplasm), encoded by WP_050526791.1 or WP_083445131.1.
- ATP [cytosol] + H2O [cytosol] + Phosphatidylglycerophosphate (dihexadecanoyl, n-C16:0) [cytosol] -> ADP [cytosol] + H+ [cytosol] + Phosphate [cytosol] + Phosphatidylglycerophosphate (dihexadecanoyl, n-C16:0) [periplasm]. Phosphatidylglycerophosphate transport via ABC system (n-C16:0, periplasm), encoded by WP_050526791.1 or WP_050527062.1 or WP_083445131.1.
- ATP [cytosol] + H2O [cytosol] + Phosphatidylglycerophosphate (dihexadec-9-enoyl, n-C16:1) [cytosol] -> ADP [cytosol] + H+ [cytosol] + Phosphate [cytosol] + Phosphatidylglycerophosphate (dihexadec-9-enoyl, n-C16:1) [periplasm]. Phosphatidylglycerophosphate transport via ABC system (n-C16:1, periplasm), encoded by WP_050526791.1 or WP_050527062.1 or WP_083445131.1.
- ATP [cytosol] + H2O [cytosol] + Phosphatidylglycerophosphate (dioctadecanoyl, n-C18:0) [cytosol] -> ADP [cytosol] + H+ [cytosol] + Phosphate [cytosol] + Phosphatidylglycerophosphate (dioctadecanoyl, n-C18:0) [periplasm]. Phosphatidylglycerophosphate transport via ABC system (n-C18:0, periplasm), encoded by WP_050526791.1 or WP_050527062.1 or WP_083445131.1.
- ATP [cytosol] + H2O [cytosol] + Phosphatidylglycerophosphate (dioctadec-11-enoyl, n-C18:1) [cytosol] -> ADP [cytosol] + H+ [cytosol] + Phosphate [cytosol] + Phosphatidylglycerophosphate (dioctadec-11-enoyl, n-C18:1) [periplasm]. Phosphatidylglycerophosphate transport via ABC system (n-C18:1, periplasm), encoded by WP_050526791.1 or WP_050527062.1 or WP_083445131.1.
- 3 Sodium [periplasm] + Phosphate [periplasm] -> 3 Sodium [cytosol] + Phosphate [cytosol]. Phosphate transport in via three Na+ symporter (periplasm), encoded by WP_050527941.1.
- Sodium [periplasm] + Propionate (n-C3:0) [periplasm] -> Sodium [cytosol] + Propionate (n-C3:0) [cytosol]. Na+/Propionate symporter (periplasm), no gene assigned.
- ATP [cytosol] + H2O [cytosol] + L-Proline [periplasm] -> ADP [cytosol] + H+ [cytosol] + Phosphate [cytosol] + L-Proline [cytosol]. L-proline transport via ABC system (periplasm), encoded by (WP_050526827.1 and WP_050526828.1 and WP_050526829.1) or (WP_050527660.1 and WP_050527661.1 and WP_050527662.1) or (WP_050525427.1 and WP_050525428.1 and WP_050525429.1 and WP_050525430.1).
- H+ [periplasm] + L-Proline [periplasm] <-> H+ [cytosol] + L-Proline [cytosol]. L-proline reversible transport via proton symport (periplasm), no gene assigned.
- ATP [cytosol] + H2O [cytosol] + L-Prolinylglycine [periplasm] -> ADP [cytosol] + H+ [cytosol] + Phosphate [cytosol] + L-Prolinylglycine [cytosol]. L-Prolinylglycine (Pro-Gly) transport via ABC system (periplasm), encoded by WP_050528632.1 and WP_050528633.1 and WP_050528634.1 and WP_050528635.1 and WP_050528637.1.
- ATP [cytosol] + H2O [cytosol] + Putrescine [periplasm] -> ADP [cytosol] + H+ [cytosol] + Phosphate [cytosol] + Putrescine [cytosol]. Putrescine transport via ABC system (periplasm) (EC 3.6.3.31), encoded by WP_050527699.1 or (WP_050525587.1 and WP_050526862.1 and WP_050528545.1 and WP_050528546.1) or (WP_050525587.1 and WP_050528543.1 and WP_050528545.1 and WP_050528546.1) or (WP_050525629.1 and WP_050525633.1 and WP_050528544.1 and WP_050528546.1) or (WP_050525633.1 and WP_050525634.1 and WP_050528543.1 and WP_050528544.1) or (WP_050525633.1 and WP_050528543.1 and WP_050528544.1 and WP_050528546.1) or (WP_050527699.1 and WP_050527701.1 and WP_050527702.1 and WP_083445005.1).
- H+ [periplasm] + Pyruvate [periplasm] <-> H+ [cytosol] + Pyruvate [cytosol]. Pyruvate reversible transport via proton symport (periplasm), no gene assigned.
- ATP [cytosol] + H2O [cytosol] + Salmochelin-S4 [cytosol] -> ADP [cytosol] + H+ [cytosol] + Phosphate [cytosol] + Salmochelin-S4 [periplasm]. Salmochelin S4 transport via ABC system periplasm, encoded by WP_050528027.1.
- ATP [cytosol] + H2O [cytosol] + Spermidine [periplasm] -> ADP [cytosol] + H+ [cytosol] + Phosphate [cytosol] + Spermidine [cytosol]. Spermidine transport via ABC system (periplasm) (EC 3.6.3.31), encoded by (WP_050525587.1 and WP_050526862.1 and WP_050528545.1 and WP_050528546.1) or (WP_050525587.1 and WP_050528543.1 and WP_050528545.1 and WP_050528546.1) or (WP_050527699.1 and WP_050527701.1 and WP_050527702.1 and WP_083445005.1).
- ATP [cytosol] + H2O [cytosol] + Taurine [periplasm] -> ADP [cytosol] + H+ [cytosol] + Phosphate [cytosol] + Taurine [cytosol]. Taurine transport via ABC system (periplasm) (EC 3.6.3.36), no gene assigned.
- Toluene [periplasm] <-> Toluene [cytosol]. Toluene transport via diffusion, no gene assigned.
- H+ [periplasm] + 4-Hydroxybenzoate [periplasm] <-> 4-Hydroxybenzoate [cytosol] + H+ [cytosol]. UHBZ1t LPAREN pp RPAREN, no gene assigned.
- ATP [cytosol] + H2O [cytosol] + L-Valine [periplasm] -> ADP [cytosol] + H+ [cytosol] + Phosphate [cytosol] + L-Valine [cytosol]. L-valine transport via ABC system (periplasm), encoded by (WP_050525427.1 and WP_050525428.1 and WP_050525429.1 and WP_050525430.1) or (WP_050526264.1 and WP_050526265.1 and WP_050526266.1 and WP_050526267.1 and WP_050527551.1).
- ATP [cytosol] + H2O [cytosol] + L-Arginine [periplasm] -> ADP [cytosol] + L-Arginine [cytosol] + H+ [cytosol] + Phosphate [cytosol]. L-arginine transport via ABC system (periplasm) (EC 3.6.3.21), encoded by (WP_050527745.1 and WP_050527809.1) or (WP_050525427.1 and WP_050525428.1 and WP_050525429.1 and WP_050525430.1).
- L-Arginine [cytosol] + H+ [periplasm] -> H+ [cytosol] + L-Arginine [periplasm]. L-arginine transport out via proton antiport (cytoplasm to periplasm), encoded by WP_050528505.1.
- ATP [cytosol] + L-Cysteine [cytosol] + H2O [cytosol] -> ADP [cytosol] + H+ [cytosol] + Phosphate [cytosol] + L-Cysteine [periplasm]. L-cysteine export via ABC system (cytoplasm to periplasm) (EC 3.6.3.21), encoded by WP_050527847.1 and WP_050527848.1.
- ATP [cytosol] + H2O [cytosol] + L-Cysteine [periplasm] -> ADP [cytosol] + L-Cysteine [cytosol] + H+ [cytosol] + Phosphate [cytosol]. L-cysteine uptake via ABC system (periplasm) (EC 3.6.3.21), encoded by WP_050527807.1 and WP_050527809.1 and WP_050527821.1.
- H+ [periplasm] + D Arabinose [periplasm] -> H+ [cytosol] + D Arabinose [cytosol]. D-arabinose transport via proton symport (periplasm), encoded by WP_050527733.1.
- H+ [periplasm] + D Arabinose [cytosol] -> H+ [cytosol] + D Arabinose [periplasm]. D-arabinose transport via proton antiport (periplasm), encoded by WP_050526476.1.
- ATP [cytosol] + Reduced glutathione [cytosol] + H2O [cytosol] -> ADP [cytosol] + H+ [cytosol] + Phosphate [cytosol] + Reduced glutathione [periplasm]. Glutathione export via ABC system (cytoplasm to periplasm), encoded by WP_050527847.1 and WP_050527848.1.
- ATP [cytosol] + H2O [cytosol] + Reduced glutathione [periplasm] -> ADP [cytosol] + Reduced glutathione [cytosol] + H+ [cytosol] + Phosphate [cytosol]. Reduced glutathione via ABC system (periplasm), encoded by (WP_050525735.1 and WP_050526362.1 and WP_050526459.1 and WP_050528036.1) or (WP_050526361.1 and WP_050526362.1 and WP_050526459.1 and WP_050528036.1) or (WP_050526361.1 and WP_050526362.1 and WP_050528036.1 and WP_050528746.1).
- ATP [cytosol] + H2O [cytosol] + L-Lysine [periplasm] -> ADP [cytosol] + H+ [cytosol] + L-Lysine [cytosol] + Phosphate [cytosol]. L-lysine transport via ABC system (periplasm) (EC 3.6.3.21), encoded by WP_050527745.1 and WP_050527809.1.
- L-Lysine [cytosol] + H+ [periplasm] -> H+ [cytosol] + L-Lysine [periplasm]. L-lysine transport out via proton antiport (cytoplasm to periplasm), encoded by WP_050528505.1.

Genes: WP_083444884.1, WP_050526433.1, WP_050528632.1, WP_050528633.1, WP_050528634.1, WP_050528635.1, WP_050528637.1, WP_050526083.1, WP_050527745.1, WP_050527809.1, WP_050525427.1, WP_050525428.1, WP_050525429.1, WP_050525430.1, WP_050528505.1, WP_050527984.1, WP_050525986.1, WP_050525987.1, WP_050525988.1, WP_050525991.1, WP_050526827.1, WP_050526828.1, WP_050526829.1, WP_050527847.1, WP_050527848.1, WP_050527807.1, WP_050527821.1, WP_050527733.1, WP_050526476.1, WP_050526597.1, WP_050526447.1, WP_050528027.1, WP_050527567.1, WP_050527568.1, WP_050527569.1, WP_050527570.1, WP_083444918.1, WP_050528627.1, WP_050528628.1, WP_050528629.1, WP_050527660.1, WP_050527661.1, WP_050527662.1, WP_050525735.1, WP_050526362.1, WP_050526459.1, WP_050528036.1, WP_050526361.1, WP_050528746.1, WP_050526264.1, WP_050526265.1, WP_050526266.1, WP_050526267.1, WP_050527551.1, WP_050526791.1, WP_083445131.1, WP_050526311.1, WP_050527488.1, WP_050527549.1, WP_050527389.1, WP_050527425.1, WP_050527424.1, WP_050526851.1, WP_050527062.1, WP_050527941.1, WP_050527699.1, WP_050525587.1, WP_050526862.1, WP_050528545.1, WP_050528546.1, WP_050528543.1, WP_050525629.1, WP_050525633.1, WP_050528544.1, WP_050525634.1, WP_050527701.1, WP_050527702.1, WP_083445005.1